Photobacterium_phosphoreum_A12_bc58__testmultiplegenomes.RAST.fbamodel (TheMEMOLab/SalmonMicrobialGenomeAtlas_SMGA): Riboflavin metabolism
Organism: Photobacterium phosphoreum
9 reactions and 12 genes.
The model file names no subsystems; reactions are grouped by the subsystem or pathway that their identifiers have in BiGG, VMH, KEGG or MetaCyc, so a group may be only a fragment of its pathway.

reaction | equation | compartment | EC | gene rule | PMID
D ribulose 5 phosphate formate lyase L 3 4 dihydroxybutan 2 one 4 phosphate forming | D-Ribulose5-phosphate -> Formate + H+ + 3-4-dihydroxy-2-butanone4-phosphate | cytosol_0 | 4.1.99.12 | Photobacterium_phosphoreum_A12_bc58__testmultiplegenomes.RAST.CDS.3844 or Photobacterium_phosphoreum_A12_bc58__testmultiplegenomes.RAST.CDS.3845 or Photobacterium_phosphoreum_A12_bc58__testmultiplegenomes.RAST.CDS.1367 | -
5 amino 6 D ribitylaminouracil butanedionetransferase | 4--1-D-Ribitylamino-5-aminouracil + 3-4-dihydroxy-2-butanone4-phosphate -> 2 H2O + Phosphate + H+ + 6-7-Dimethyl-8--1-D-ribityllumazine | cytosol_0 | 2.5.1.78 | Photobacterium_phosphoreum_A12_bc58__testmultiplegenomes.RAST.CDS.3843 or Photobacterium_phosphoreum_A12_bc58__testmultiplegenomes.RAST.CDS.1368 | -
6 7 Dimethyl 8 1 D ribityllumazine 6 7 dimethyl 8 1 D ribityllumazine 2 3 butanediyltransferase | H+ + 2 6-7-Dimethyl-8--1-D-ribityllumazine -> Riboflavin + 4--1-D-Ribitylamino-5-aminouracil | cytosol_0 | 2.5.1.9 | Photobacterium_phosphoreum_A12_bc58__testmultiplegenomes.RAST.CDS.1366 or Photobacterium_phosphoreum_A12_bc58__testmultiplegenomes.RAST.CDS.2019 | -
ATP:riboflavin 5'-phosphotransferase | ATP + Riboflavin <-> ADP + FMN + H+ | cytosol_0 | 2.7.1.26 | Photobacterium_phosphoreum_A12_bc58__testmultiplegenomes.RAST.CDS.1169 | -
ATP:FMN adenylyltransferase | ATP + FMN -> PPi + FAD | cytosol_0 | 2.7.7.2 | Photobacterium_phosphoreum_A12_bc58__testmultiplegenomes.RAST.CDS.1169 | -
GTP 7 8 8 9 dihydrolase diphosphate forming | 3 H2O + GTP -> PPi + Formate + 3 H+ + 2,5-Diamino-6-(5'-phosphoribosylamino)-4-pyrimidineone | cytosol_0 | 3.5.4.25 | Photobacterium_phosphoreum_A12_bc58__testmultiplegenomes.RAST.CDS.3842 or Photobacterium_phosphoreum_A12_bc58__testmultiplegenomes.RAST.CDS.1367 or Photobacterium_phosphoreum_A12_bc58__testmultiplegenomes.RAST.CDS.3845 or Photobacterium_phosphoreum_A12_bc58__testmultiplegenomes.RAST.CDS.3844 or Photobacterium_phosphoreum_A12_bc58__testmultiplegenomes.RAST.CDS.2544 | -
2 5 Diamino 6 hydroxy 4 5 phosphoribosylamino pyrimidine 2 aminohydrolase | H2O + H+ + 2,5-Diamino-6-(5'-phosphoribosylamino)-4-pyrimidineone -> NH3 + 5-Amino-6--5-phosphoribosylaminouracil | cytosol_0 | 3.5.4.26 | Photobacterium_phosphoreum_A12_bc58__testmultiplegenomes.RAST.CDS.1365 or Photobacterium_phosphoreum_A12_bc58__testmultiplegenomes.RAST.CDS.3880 | -
5-amino-6-(5-phosphoribitylamino)uracil:NADP+ 1'-oxidoreductase | NADP + 5-Amino-6--5-phosphoribitylaminouracil <-> NADPH + H+ + 5-Amino-6--5-phosphoribosylaminouracil | cytosol_0 | 1.1.1.193 | Photobacterium_phosphoreum_A12_bc58__testmultiplegenomes.RAST.CDS.1365 | -
2,5-diamino-6-ribitylamino-4(3H)-pyrimidinone 5'-phosphate deaminase | H2O + H+ + 2,5-diamino-6-ribitylamino-4(3H)-pyrimidinone 5'-phosphate -> NH3 + 5-Amino-6--5-phosphoribitylaminouracil | cytosol_0 | 3.5.4.- | Photobacterium_phosphoreum_A12_bc58__testmultiplegenomes.RAST.CDS.3880 or Photobacterium_phosphoreum_A12_bc58__testmultiplegenomes.RAST.CDS.1365 | -